EMBL GEMs Arthrobacter agilis 4041: Membrane bioenergetics
Organism: Arthrobacter agilis 4041
3 reactions and 2 genes.
The model file names no subsystems; reactions are grouped by the subsystem or pathway that their identifiers have in BiGG, VMH, KEGG or MetaCyc, so a group may be only a fragment of its pathway.

1. FMN reductase  NADPH dependent (FMNRy)
   FMN + H+ + NADPH => NADP+ + Flavin mononucleotide reduced  (cytosol)

2. Menaquinol oxidase  71 protons (CYTB_B2)
   2 H+ [cytosol] + 0.5 O2 [cytosol] + Menaquinol 7 [cytosol] => H2O [cytosol] + 2 H+ [extracellular space] + Menaquinone 7 [cytosol]

3. NADH dehydrogenase  Menaquinone 7  no proton (NADH4)
   H+ + NADH + Menaquinone 7 => NAD+ + Menaquinol 7  (cytosol)
   Genes: WP_087074883.1 or WP_087076802.1

Genes: WP_087074883.1, WP_087076802.1